7-cyano-7-deazaguanine biosynthesis in Agrobacterium tumefaciens

Class: Purine metabolism. Proteins placed by automatic annotation (unreviewed entries).

Member: 6-carboxytetrahydropterin synthase (EC 4.1.2.50). Genes: RU07_08245 (A0A0D0KU96), RU07_05595 (A0A0D0L035)
  7,8-dihydroneopterin 3'-triphosphate + H2O = 6-carboxy-5,6,7,8-tetrahydropterin + triphosphate + acetaldehyde + 2 H(+) [RHEA:27966]
Member: 7-carboxy-7-deazaguanine synthase (EC 4.3.99.3). Genes: queE (RU07_05600, A0A0D0L365)
  6-carboxy-5,6,7,8-tetrahydropterin + H(+) = 7-carboxy-7-carbaguanine + NH4(+) [RHEA:27974]
Member: 7-cyano-7-deazaguanine synthase (EC 6.3.4.20). Genes: queC (RU07_05590, A0A0D0K6E3)
  7-carboxy-7-carbaguanine + NH4(+) + 2 ATP = 7-cyano-7-carbaguanine + 2 AMP + 2 diphosphate + 2 H(+) [RHEA:27982]
